Organism: Physcomitrium patens
Source: MapMan bin assignment (MapMan store resource 542)

Genes assigned to this bin (3):
- pp3c9_13640v3.1
- pp3c26_8569v3.1
- pp3c15_20000v3.1

MapMan bin: RNA biosynthesis > transcriptional regulation > Homeobox  transcription factor superfamily > transcription factor (WOX)
Identifier: 15.5.3.6
Parent bin: RNA biosynthesis > transcriptional regulation > Homeobox  transcription factor superfamily
